One subsystem of EMBL GEMs Thiorhodococcus drewsii AZ1, a genome-scale metabolic model of Thiorhodococcus drewsii AZ1: 11 reactions and 15 genes.
The model file names no subsystems; reactions are grouped by the subsystem or pathway that their identifiers have in BiGG, VMH, KEGG or MetaCyc, so a group may be only a fragment of its pathway.

reaction | equation | compartment | EC | gene rule | PMID
Allantoate amidinohydrolase  reversible | Allantoate + H2O <-> (-)-Ureidoglycolate + Urea | cytosol | 3.5.3.4 | - | -
Phosphoribosylpyrophosphate synthetase | ATP + Alpha-D-Ribose 5-phosphate <-> AMP + H+ + 5-Phospho-alpha-D-ribose 1-diphosphate | cytosol | 2.7.6.1 | WP_007040432.1 | -
ATP phosphoribosyltransferase | ATP + 5-Phospho-alpha-D-ribose 1-diphosphate -> Diphosphate + 1-(5-Phosphoribosyl)-ATP | cytosol | 2.4.2.17 | WP_007041060.1 | -
Phosphoribosyl-ATP pyrophosphatase | H2O + 1-(5-Phosphoribosyl)-ATP -> H+ + Diphosphate + 1-(5-Phosphoribosyl)-AMP | cytosol | 3.6.1.31 | WP_007038919.1 | -
Phosphoribosyl-AMP cyclohydrolase | H2O + 1-(5-Phosphoribosyl)-AMP -> 1-(5-Phosphoribosyl)-5-[(5-phosphoribosylamino)methylideneamino]imidazole-4-carboxamide | cytosol | 3.5.4.19 | WP_007038918.1 | -
1-(5-phosphoribosyl)-5-[(5-phosphoribosylamino)methylideneamino)imidazole-4-carboxamide isomerase | 1-(5-Phosphoribosyl)-5-[(5-phosphoribosylamino)methylideneamino]imidazole-4-carboxamide <-> 5-[(5-phospho-1-deoxyribulos-1-ylamino)methylideneamino]-1-(5-phosphoribosyl)imidazole-4-carboxamide | cytosol | 5.3.1.16 | WP_007038917.1 or WP_007039286.1 | -
Imidazole-glycerol-3-phosphate synthase | L-Glutamine + 5-[(5-phospho-1-deoxyribulos-1-ylamino)methylideneamino]-1-(5-phosphoribosyl)imidazole-4-carboxamide -> 5-Amino-1-(5-Phospho-D-ribosyl)imidazole-4-carboxamide + D-erythro-1-(Imidazol-4-yl)glycerol 3-phosphate + L-Glutamate + H+ | cytosol | 4.1.3.- | WP_007040679.1 or (WP_083827547.1 and WP_083827548.1) | -
Imidazoleglycerol-phosphate dehydratase | D-erythro-1-(Imidazol-4-yl)glycerol 3-phosphate -> H2O + 3-(Imidazol-4-yl)-2-oxopropyl phosphate | cytosol | 4.2.1.19 | WP_007038916.1 | -
Histidinol-phosphate transaminase | L-Glutamate + 3-(Imidazol-4-yl)-2-oxopropyl phosphate -> 2-Oxoglutarate + L-Histidinol phosphate | cytosol | 2.6.1.9 | WP_007041058.1 or WP_007041218.1 | -
Histidinol-phosphatase | H2O + L-Histidinol phosphate -> L-Histidinol + Phosphate | cytosol | 3.1.3.15 | WP_007040870.1 or WP_007042796.1 | -
Histidinol dehydrogenase | H2O + L-Histidinol + 2 NAD+ -> 3 H+ + L-Histidine + 2 NADH | cytosol | 1.1.1.23 | WP_083827477.1 | -

Genes: WP_007041060.1, WP_083827477.1, WP_007040870.1, WP_007042796.1, WP_007041058.1, WP_007041218.1, WP_007040679.1, WP_083827547.1, WP_083827548.1, WP_007038916.1, WP_007038918.1, WP_007038919.1, WP_007038917.1, WP_007039286.1, WP_007040432.1

Subsystem: Histidine metabolism